Glycolysis in Georgenia faecalis ZLJ0423

Genome GCF_003710105.1 (Actinomycetota); 11 of 18 orthologous groups present.

- Pgi, Glucose-6-phosphate isomerase (COG0166; EC 5.3.1.9): EBO36_RS06495 (WP_122825495.1, 559 aa)
- PfkA, 6-phosphofructokinase, ATP- or PPi-dependent (COG0205; EC 2.7.1.11;EC 2.7.1.90): EBO36_RS06340 (WP_122823863.1, 341 aa), EBO36_RS07315 (WP_122824036.1, 376 aa), EBO36_RS08550 (WP_122824229.1, 408 aa)
- RbsK, 6-phosphofructokinase, ribokinase family (COG0524; EC 2.7.1.11): EBO36_RS00330 (WP_244925321.1, 395 aa), EBO36_RS00435 (WP_122822874.1, 366 aa), EBO36_RS01320 (WP_122823036.1, 311 aa), EBO36_RS02770 (WP_280525425.1, 378 aa), EBO36_RS09330 (WP_280525418.1, 348 aa), EBO36_RS14545 (WP_122825246.1, 323 aa)
- Fba, Fructose bisphosphate aldolase, class II (COG0191; EC 4.1.2.13): EBO36_RS13845 (WP_122825130.1, 340 aa)
- FbaB, Fructose bisphosphate aldolase, class IA (COG1830; EC 4.1.2.13): EBO36_RS09325 (WP_122824366.1, 291 aa)
- TpiA, Triosephosphate isomerase (COG0149; EC 5.3.1.1): EBO36_RS06460 (WP_122823886.1, 261 aa)
- GapA, Glyceraldehyde-3-phosphate dehydrogenase (COG0057; EC 1.2.1.12): EBO36_RS06450 (WP_122823884.1, 335 aa), EBO36_RS10970 (WP_122824652.1, 331 aa)
- Pgk, 3-phosphoglycerate kinase (COG0126; EC 2.7.2.3): EBO36_RS06455 (WP_122823885.1, 396 aa)
- GpmA, Phosphoglycerate mutase, BPG-dependent (COG0588; EC 5.4.2.11): EBO36_RS01075 (WP_122822980.1, 245 aa), EBO36_RS14550 (WP_222928733.1, 251 aa)
- Eno, Enolase (COG0148; EC 4.2.1.11): EBO36_RS02645 (WP_122823250.1, 426 aa)
- PykF, Pyruvate kinase (COG0469; EC 2.7.1.40): EBO36_RS06010 (WP_122823810.1, 474 aa)
Not found in this genome: Glk (COG0837), Hxk (COG5026), OxdD (COG2140), Pfk2 (COG4809), Fba1 (COG3588), GpmI (COG0696), ApgM (COG3635)
